# One carbon pool by folate - Mycolicibacter virginiensis
KEGG pathway mvm00670
Organism: Mycolicibacter virginiensis (Prokaryotes > Bacteria > Actinomycetota > Mycolicibacter)
Projected from a reference pathway through KEGG orthologs, so not all of it need apply to this organism.
Class: Metabolism > Metabolism of cofactors and vitamins

## C1-unit interconversion, prokaryotes (module M00140, partly present)
1) Tetrahydrofolate <=> 5,10-Methylenetetrahydrofolate. 5,10-Methylenetetrahydrofolate + Glycine + H2O <=> Tetrahydrofolate + L-Serine (R00945, EC 2.1.2.1). Catalysed by glycine hydroxymethyltransferase: MJO54_05965.
2) 5,10-Methylenetetrahydrofolate <=> 5,10-Methenyltetrahydrofolate. 5,10-Methylenetetrahydrofolate + NADP+ <=> 5,10-Methenyltetrahydrofolate + NADPH (R01220, EC 1.5.1.5). Catalysed by methylenetetrahydrofolate dehydrogenase (NADP+) / methenyltetrahydrofolate cyclohydrolase: MJO54_18150.
3) 5,10-Methenyltetrahydrofolate <=> 10-Formyltetrahydrofolate. 5,10-Methenyltetrahydrofolate + H2O <=> 10-Formyltetrahydrofolate + H+ (R01655, EC 3.5.4.9). Catalysed by methylenetetrahydrofolate dehydrogenase (NADP+) / methenyltetrahydrofolate cyclohydrolase: MJO54_18150.
4) 10-Formyltetrahydrofolate <=> Tetrahydrofolate. Reaction R00943. No gene is listed for this step.

## Further reactions
- 5-Methyltetrahydrofolate <=> Tetrahydrofolate. 5-Methyltetrahydrofolate + L-Homocysteine <=> Tetrahydrofolate + L-Methionine (R00946, EC 2.1.1.13). Catalysed by 5-methyltetrahydrofolate--homocysteine methyltransferase: metH (MJO54_10130).
- Tetrahydrofolate <=> 5,10-Methylenetetrahydrofolate. [Protein]-S8-aminomethyldihydrolipoyllysine + Tetrahydrofolate <=> Dihydrolipoylprotein + 5,10-Methylenetetrahydrofolate + Ammonia (R04125, EC 2.1.2.10). Catalysed by glycine cleavage system T protein (aminomethyltransferase): gcvT (MJO54_09510).
- 5,10-Methylenetetrahydrofolate <=> Dihydrofolate. dUMP + 5,10-Methylenetetrahydrofolate <=> Dihydrofolate + dTMP (R02101, EC 2.1.1.45). Catalysed by thymidylate synthase: MJO54_14360.
- Dihydrofolate <=> Tetrahydrofolate. Tetrahydrofolate + NAD+ <=> Dihydrofolate + NADH + H+ (R00936, EC 1.5.1.3). Catalysed by dihydrofolate reductase: MJO54_14355.
- Dihydrofolate <=> Tetrahydrofolate. Tetrahydrofolate + NADP+ <=> Dihydrofolate + NADPH + H+ (R00939, EC 1.5.1.3). Catalysed by dihydrofolate reductase: MJO54_14355.
- 5,10-Methylenetetrahydrofolate <=> Tetrahydrofolate. 5,10-Methylenetetrahydrofolate + dUMP + NADPH + H+ <=> Tetrahydrofolate + dTMP + NADP+ (R06613, EC 2.1.1.148). Catalysed by thymidylate synthase (FAD): thyX (MJO54_14305).
- 5,10-Methenyltetrahydrofolate => Folinic acid. Folinic acid <=> 5,10-Methenyltetrahydrofolate + H2O (R02300, EC 2.1.2.10). Catalysed by glycine cleavage system T protein (aminomethyltransferase): gcvT.
- Folinic acid => 5,10-Methenyltetrahydrofolate. ATP + Folinic acid + H+ <=> ADP + Orthophosphate + 5,10-Methenyltetrahydrofolate (R02301, EC 6.3.3.2). Catalysed by 5-formyltetrahydrofolate cyclo-ligase: MJO54_05300.
- 5,10-Methenyltetrahydrofolate => Tetrahydrofolate. 5'-Phosphoribosylglycinamide + 5,10-Methenyltetrahydrofolate + H2O <=> 5'-Phosphoribosyl-N-formylglycinamide + Tetrahydrofolate (R04326, EC 2.1.2.2). Catalysed by phosphoribosylglycinamide formyltransferase 1: purN (MJO54_05085).
- 10-Formyltetrahydrofolate => Tetrahydrofolate. 10-Formyltetrahydrofolate + H2O <=> Formate + Tetrahydrofolate (R00944, EC 3.5.1.10). Catalysed by formyltetrahydrofolate deformylase: purU (MJO54_15190).
- 10-Formyltetrahydrofolate => Tetrahydrofolate. L-Methionyl-tRNA + 10-Formyltetrahydrofolate <=> Tetrahydrofolate + N-Formylmethionyl-tRNA (R03940, EC 2.1.2.9). Catalysed by methionyl-tRNA formyltransferase: fmt (MJO54_12795).
- 10-Formyltetrahydrofolate <=> Tetrahydrofolate. 10-Formyltetrahydrofolate + 5'-Phosphoribosylglycinamide <=> Tetrahydrofolate + 5'-Phosphoribosyl-N-formylglycinamide (R04325, EC 2.1.2.2). Catalysed by phosphoribosylglycinamide formyltransferase 1: purN.
- 10-Formyltetrahydrofolate <=> Tetrahydrofolate. 10-Formyltetrahydrofolate + 1-(5'-Phosphoribosyl)-5-amino-4-imidazolecarboxamide <=> Tetrahydrofolate + 1-(5'-Phosphoribosyl)-5-formamido-4-imidazolecarboxamide (R04560, EC 2.1.2.3). Catalysed by phosphoribosylaminoimidazolecarboxamide formyltransferase / IMP cyclohydrolase: purH (MJO54_05090).
- Folate => Tetrahydrofolate. Tetrahydrofolate + 2 NAD+ <=> Folate + 2 NADH + 2 H+ (R00937, EC 1.5.1.3). Catalysed by dihydrofolate reductase: MJO54_14355.
- Folate => Tetrahydrofolate. Tetrahydrofolate + 2 NADP+ <=> Folate + 2 NADPH + 2 H+ (R00940, EC 1.5.1.3). Catalysed by dihydrofolate reductase: MJO54_14355.
- Folate <=> Dihydrofolate. Dihydrofolate + NAD+ <=> Folate + NADH + H+ (R02235, EC 1.5.1.3). Catalysed by dihydrofolate reductase: MJO54_14355.
- Folate <=> Dihydrofolate. Dihydrofolate + NADP+ <=> Folate + NADPH + H+ (R02236, EC 1.5.1.3). Catalysed by dihydrofolate reductase: MJO54_14355.

## Modules complete in this genome
- Methionine degradation (M00035)
- Glycine cleavage system (M00621)
